XMP biosynthesis via salvage pathway in Hoeflea marina

Class: Purine metabolism. Proteins placed by automatic annotation (unreviewed entries).

Sub-pathway: XMP from xanthine
Step 1 of 1: xanthine phosphoribosyltransferase (EC 2.4.2.22); hypoxanthine phosphoribosyltransferase (EC 2.4.2.8). Genes: gpt (DFR52_101950, A0A317PU71)
  XMP + diphosphate = xanthine + 5-phospho-alpha-D-ribose 1-diphosphate [RHEA:10800]
  IMP + diphosphate = hypoxanthine + 5-phospho-alpha-D-ribose 1-diphosphate [RHEA:17973]
  GMP + diphosphate = guanine + 5-phospho-alpha-D-ribose 1-diphosphate [RHEA:25424]
